MapMan bin: Photosynthesis > photophosphorylation > photosystem II > photosynthetic acclimation > acclimation factor activities > light-responsive regulatory protein (SEP)
Species: Physcomitrium patens
Database: MapMan bin assignment (MapMan store resource 542)
Identifier: 1.1.1.5.5.3
Parent bin: Photosynthesis > photophosphorylation > photosystem II > photosynthetic acclimation > acclimation factor activities

Genes assigned to this bin (4):
- pp3c1_21810v3.1
- pp3c12_25950v3.1
- pp3c16_13700v3.1
- pp3c27_3810v3.1
